A KEGG organism pathway
Organism: Sinorhizobium chiapasense (Prokaryotes > Bacteria > Alphaproteobacteria > Sinorhizobium)
The steps and any description are KEGG's general ones. This genome's genes are matched to them by orthology.

Reaction sequence 1
Step 1: Acetyl-CoA + Oxaloacetate <=> Citrate. Citrate + CoA <=> Acetyl-CoA + H2O + Oxaloacetate (R00351, EC 2.3.3.1). Catalysed by citrate synthase: gltA (RB548_06735), RB548_11655.
Step 2: Citrate <=> Isocitrate. Citrate <=> cis-Aconitate + H2O (R01325, EC 4.2.1.3). Catalysed by aconitate hydratase A / 2-methylisocitrate dehydratase: acnA (RB548_17900). Then: Isocitrate <=> cis-Aconitate + H2O (R01900, EC 4.2.1.3). Catalysed by aconitate hydratase A / 2-methylisocitrate dehydratase: acnA. Alternatively: Citrate <=> Isocitrate (R01324, EC 4.2.1.3). Catalysed by aconitate hydratase A / 2-methylisocitrate dehydratase: acnA.
Step 3: Isocitrate => 2-Oxoglutarate. Isocitrate + NADP+ <=> Oxalosuccinate + NADPH + H+ (R01899, EC 1.1.1.42). Catalysed by isocitrate dehydrogenase: RB548_08175. Then: Oxalosuccinate <=> 2-Oxoglutarate + CO2 (R00268, EC 1.1.1.42). Catalysed by isocitrate dehydrogenase: RB548_08175. Alternatively: Isocitrate + NADP+ <=> 2-Oxoglutarate + CO2 + NADPH + H+ (R00267, EC 1.1.1.42). Catalysed by isocitrate dehydrogenase: RB548_08175.
Step 4: 2-Oxoglutarate + Enzyme N6-(lipoyl)lysine => [Dihydrolipoyllysine-residue succinyltransferase] S-succinyldihydrolipoyllysine. 2-Oxoglutarate + Thiamin diphosphate <=> 3-Carboxy-1-hydroxypropyl-ThPP + CO2 (R00621, EC 1.2.4.2). Catalysed by 2-oxoglutarate dehydrogenase E1 component: RB548_17355. Then: 3-Carboxy-1-hydroxypropyl-ThPP + Enzyme N6-(lipoyl)lysine <=> [Dihydrolipoyllysine-residue succinyltransferase] S-succinyldihydrolipoyllysine + Thiamin diphosphate (R03316, EC 1.2.4.2). Catalysed by 2-oxoglutarate dehydrogenase E1 component: RB548_17355. Alternatively: 2-Oxoglutarate + Enzyme N6-(lipoyl)lysine <=> [Dihydrolipoyllysine-residue succinyltransferase] S-succinyldihydrolipoyllysine + CO2 (R01700, EC 1.2.4.2). Catalysed by 2-oxoglutarate dehydrogenase E1 component: RB548_17355.
Step 5: [Dihydrolipoyllysine-residue succinyltransferase] S-succinyldihydrolipoyllysine <=> Succinyl-CoA + Enzyme N6-(dihydrolipoyl)lysine. Succinyl-CoA + Enzyme N6-(dihydrolipoyl)lysine <=> CoA + [Dihydrolipoyllysine-residue succinyltransferase] S-succinyldihydrolipoyllysine (R02570, EC 2.3.1.61). Catalysed by 2-oxoglutarate dehydrogenase E2 component (dihydrolipoamide succinyltransferase): odhB (RB548_17350).
Step 6: Enzyme N6-(dihydrolipoyl)lysine <=> Enzyme N6-(lipoyl)lysine. Enzyme N6-(dihydrolipoyl)lysine + NAD+ <=> Enzyme N6-(lipoyl)lysine + NADH + H+ (R07618, EC 1.8.1.4). Catalysed by dihydrolipoyl dehydrogenase: lpdA (RB548_06450), lpdA (RB548_16435), lpdA (RB548_17320).
Step 7: Succinyl-CoA <=> Succinate. ATP + Succinate + CoA <=> ADP + Orthophosphate + Succinyl-CoA (R00405, EC 6.2.1.5). Catalysed by succinyl-CoA synthetase alpha subunit: sucD (RB548_17360); succinyl-CoA synthetase beta subunit: sucC (RB548_17365).
Step 8: Succinate <=> Fumarate. Quinone + Succinate <=> Hydroquinone + Fumarate (R02164, EC 1.3.5.1). Catalysed by succinate dehydrogenase flavoprotein subunit: sdhA (RB548_17395); succinate dehydrogenase iron-sulfur subunit: RB548_17390; succinate dehydrogenase cytochrome b subunit: sdhC (RB548_17405); succinate dehydrogenase membrane anchor subunit: sdhD (RB548_17400).
Step 9: Fumarate <=> (S)-Malate. (S)-Malate <=> Fumarate + H2O (R01082, EC 4.2.1.2). Catalysed by fumarate hydratase, class II: fumC (RB548_08500).
Step 10: (S)-Malate <=> Oxaloacetate. (S)-Malate + NAD+ <=> Oxaloacetate + NADH + H+ (R00342, EC 1.1.1.37). Catalysed by malate dehydrogenase: mdh (RB548_17370).

Reaction sequence 2
Step 1: Pyruvate + Thiamin diphosphate => 2-(alpha-Hydroxyethyl)thiamine diphosphate. Pyruvate + Thiamin diphosphate <=> 2-(alpha-Hydroxyethyl)thiamine diphosphate + CO2 (R00014, EC 1.2.4.1). Catalysed by pyruvate dehydrogenase E1 component subunit alpha: pdhA (RB548_06425); pyruvate dehydrogenase E1 component subunit beta: RB548_06430.
Step 2: 2-(alpha-Hydroxyethyl)thiamine diphosphate + Enzyme N6-(lipoyl)lysine <=> [Dihydrolipoyllysine-residue acetyltransferase] S-acetyldihydrolipoyllysine + Thiamin diphosphate (R03270, EC 1.2.4.1). Catalysed by pyruvate dehydrogenase E1 component subunit alpha: pdhA; pyruvate dehydrogenase E1 component subunit beta: RB548_06430.
Step 3: [Dihydrolipoyllysine-residue acetyltransferase] S-acetyldihydrolipoyllysine <=> Acetyl-CoA + Enzyme N6-(dihydrolipoyl)lysine. Acetyl-CoA + Enzyme N6-(dihydrolipoyl)lysine <=> CoA + [Dihydrolipoyllysine-residue acetyltransferase] S-acetyldihydrolipoyllysine (R02569, EC 2.3.1.12). Catalysed by pyruvate dehydrogenase E2 component (dihydrolipoyllysine-residue acetyltransferase): RB548_06435.
Alternative to steps 1-3: Pyruvate => Acetyl-CoA. Pyruvate + CoA + NAD+ <=> Acetyl-CoA + CO2 + NADH + H+ (R00209, EC 1.2.1.104). Catalysed by pyruvate dehydrogenase E1 component subunit alpha: pdhA; pyruvate dehydrogenase E1 component subunit beta: RB548_06430; dihydrolipoyl dehydrogenase: lpdA; pyruvate dehydrogenase E2 component (dihydrolipoyllysine-residue acetyltransferase): RB548_06435.
Step 4: Enzyme N6-(dihydrolipoyl)lysine <=> Enzyme N6-(lipoyl)lysine. Reaction R07618 (lpdA), as in step 6 of reaction sequence 1.

Further reactions
Oxaloacetate => Phosphoenolpyruvate. ATP + Oxaloacetate <=> ADP + Phosphoenolpyruvate + CO2 (R00341, EC 4.1.1.49). Catalysed by phosphoenolpyruvate carboxykinase (ATP): RB548_18680.
Pyruvate => Oxaloacetate. ATP + Pyruvate + HCO3- <=> ADP + Orthophosphate + Oxaloacetate (R00344, EC 6.4.1.1). Catalysed by pyruvate carboxylase: pyc (RB548_18150), pyc (RB548_23315).

This pathway is Citrate cycle (TCA cycle) - Sinorhizobium chiapasense.
KEGG pathway schp00020
Class: Metabolism > Carbohydrate metabolism

The citrate cycle (TCA cycle, Krebs cycle) is an important aerobic pathway for the final steps of the oxidation of carbohydrates and fatty acids. The cycle starts with acetyl-CoA, the activated form of acetate, derived from glycolysis and pyruvate oxidation for carbohydrates and from beta oxidation of fatty acids. The two-carbon acetyl group in acetyl-CoA is transferred to the four-carbon compound of oxaloacetate to form the six-carbon compound of citrate. In a series of reactions two carbons in citrate are oxidized to CO2 and the reaction pathway supplies NADH for use in the oxidative phosphorylation and other metabolic processes. The pathway also supplies important precursor metabolites including 2-oxoglutarate. At the end of the cycle the remaining four-carbon part is transformed back to oxaloacetate. According to the genome sequence data, many organisms seem to lack genes for the full cycle, but contain genes for specific segments.

Modules complete in this genome
Citrate cycle, first carbon oxidation, oxaloacetate => 2-oxoglutarate (M00010)
Citrate cycle, second carbon oxidation, 2-oxoglutarate => oxaloacetate (M00011)
Gluconeogenesis, oxaloacetate => fructose-6P (M00003)
Citrate cycle (TCA cycle, Krebs cycle) (M00009)
Pyruvate oxidation, pyruvate => acetyl-CoA (M00307)
